Organism: Schumannella luteola. Proteins placed by automatic annotation (unreviewed entries).

Sub-pathway: L-homocysteine from S-adenosyl-L-homocysteine
Step 1 of 1: adenosylhomocysteinase (EC 3.13.2.1). Genes: ahcY (BJ979_001382, A0A852Y717)
  S-adenosyl-L-homocysteine + H2O = L-homocysteine + adenosine [RHEA:21708]

Pathway: L-homocysteine biosynthesis (amino-acid biosynthesis) in Schumannella luteola.
